# Photosynthesis > photophosphorylation > chlororespiration > NADH dehydrogenase-like (NDH) complex > subcomplex B > component PnsB1/NDF1

Organism: Carica papaya
Source: MapMan bin assignment (PLAZA 5.0)

Genes assigned to this bin (1):
- Cpa.g.sc10.77

Identifier: 1.1.8.1.3.1
Parent bin: Photosynthesis > photophosphorylation > chlororespiration > NADH dehydrogenase-like (NDH) complex > subcomplex B
